Organism: Populus tomentosa. Proteins placed by automatic annotation (unreviewed entries).

Sub-pathway: AMP from adenine
Step 1 of 1: adenine phosphoribosyltransferase (EC 2.4.2.7). Genes: APT5 (Potri.006G255900, A0A385JI38)
  AMP + diphosphate = 5-phospho-alpha-D-ribose 1-diphosphate + adenine [RHEA:16609]

Pathway: AMP biosynthesis via salvage pathway (purine metabolism) in Populus tomentosa.
